Protein translocation
Erigeron canadensis, MapMan bin assignment (PLAZA 5.0)

Identifier: 23
Child terms with annotated genes: Protein translocation > chloroplast (61); Protein translocation > mitochondrion (37); Protein translocation > endoplasmic reticulum (27); Protein translocation > peroxisome (17); Protein translocation > nucleus (84); Protein translocation > plasmodesmata intercellular trafficking (2)

Protein translocation > chloroplast (61):
- ECA074G0010
- ECA169G0002
- ECA232G1129
- ECA232G1272
- ECA232G2061
- ECA232G2805
- ECA232G3804
- ECA232G4082
- ECA232G4261
- ECA232G4344
- ECA232G4406
- ECA233G1045
- ECA233G1969
- ECA233G3491
- ECA233G3506
- ECA233G4092
- ECA233G4460
- ECA233G4775
- ECA233G4948
- ECA233G5282
- ECA233G5308
- ECA234G1892
- ECA234G2688
- ECA234G3511
- ECA234G3945
- ECA236G0175
- ECA236G1679
- ECA236G5032
- ECA238G2375
- ECA238G3930
- ECA238G4530
- ECA240G0620
- ECA240G1317
- ECA240G1832
- ECA240G2398
- ECA240G2961
- ECA240G3283
- ECA240G4174
- ECA246G0065
- ECA246G1361
- ECA246G1486
- ECA246G2005
- ECA246G2335
- ECA246G2683
- ECA246G3704
- ECA246G4066
- ECA246G4808
- ECA247G0212
- ECA247G0395
- ECA247G1475
- ECA247G1529
- ECA247G1665
- ECA247G1832
- ECA247G2661
- ECA247G2723
- ECA247G2855
- ECA247G3754
- ECA247G3925
- ECA248G2395
- ECA248G3037
- ECA248G3469

Protein translocation > mitochondrion (37):
- ECA233G1122
- ECA240G2554
- ECA240G0152
- ECA236G2912
- ECA234G0690
- ECA238G2024
- ECA248G0759
- ECA233G2373
- ECA246G1873
- ECA236G3853
- ECA240G0336
- ECA247G0999
- ECA238G0968
- ECA246G3661
- ECA248G1530
- ECA238G3201
- ECA240G4508
- ECA246G3526
- ECA232G0562
- ECA233G1160
- ECA236G4867
- ECA247G0571
- ECA238G4806
- ECA248G3873
- ECA236G0522
- ECA232G3088
- ECA246G1523
- ECA233G1244
- ECA233G1437
- ECA246G0396
- ECA232G5061
- ECA234G1215
- ECA240G4071
- ECA233G5125
- ECA240G0103
- ECA247G3983
- ECA238G2490

Protein translocation > endoplasmic reticulum (27):
ECA232G0210, ECA232G2772, ECA232G2835, ECA232G4775, ECA232G4844, ECA233G1578, ECA233G1629, ECA233G1683, ECA234G3676, ECA234G4861, ECA236G2716, ECA238G1481, ECA238G1841, ECA238G2360, ECA238G3177, ECA238G3243, ECA240G3688, ECA246G1588, ECA246G1746, ECA246G2944, ECA246G3880, ECA247G2135, ECA247G2927, ECA248G0006, ECA248G1996,
ECA248G2324, ECA248G2609

Protein translocation > peroxisome (17):
- ECA236G4570
- ECA234G1597
- ECA247G0604
- ECA240G2624
- ECA236G0808
- ECA233G1223
- ECA236G1275
- ECA248G1190
- ECA246G1615
- ECA247G1153
- ECA232G3264
- ECA246G4025
- ECA236G5005
- ECA234G0421
- ECA240G3289
- ECA236G4327
- ECA233G3416

Protein translocation > nucleus (84):
ECA196G0013, ECA232G1058, ECA232G1650, ECA232G2029, ECA232G2821, ECA232G3006, ECA232G3160, ECA232G4776, ECA233G0099, ECA233G0696, ECA233G0779, ECA233G0786, ECA233G1053, ECA233G1393, ECA233G1650, ECA233G1721, ECA233G1839, ECA233G1970, ECA233G2010, ECA233G2380, ECA233G2610, ECA233G2822, ECA233G3035, ECA233G3887, ECA233G4255,
ECA233G4864, ECA233G5261, ECA233G5412, ECA233G5513, ECA233G5785, ECA233G5976, ECA234G0434, ECA234G0890, ECA234G1264, ECA234G1297, ECA234G1804, ECA234G4091, ECA236G0047, ECA236G0290, ECA236G0469, ECA236G0559, ECA236G1359, ECA236G1680, ECA236G1689, ECA236G2808, ECA236G4218, ECA236G5126, ECA238G0011, ECA238G0186, ECA238G0831,
ECA238G1011, ECA238G1533, ECA238G2349, ECA238G2434, ECA238G2947, ECA240G0013, ECA240G0331, ECA240G0654, ECA240G1494, ECA240G1546, ECA240G2034, ECA240G2675, ECA240G3755, ECA240G4115, ECA246G0060, ECA246G1303, ECA246G1900, ECA246G2780, ECA246G3450, ECA246G3481, ECA246G5341, ECA247G0085, ECA247G0583, ECA247G0951, ECA247G1743,
ECA247G1970, ECA247G2530, ECA247G3347, ECA248G0164, ECA248G0177, ECA248G0750, ECA248G1206, ECA248G1236, ECA248G2384

Protein translocation > plasmodesmata intercellular trafficking (2):
- ECA246G0831
- ECA248G2923
